Path2Models BMID000000141885: Propanoate metabolism
Organism: Marinomonas sp. (strain MWYL1)
26 reactions and 49 genes.
The model assigns no subsystems; reactions are grouped by the KEGG pathway of their KEGG reaction, so a group may be only a fragment of its pathway. Arrows are two-way because the pipeline did not curate directions.

1. Acetyl-CoA:acetyl-CoA C-acetyltransferase (MNXR341_i), EC 2.3.1.16, 2.3.1.9
   CoA + acetoacetyl-CoA(4-) ⇌ 2 acetyl-CoA(4-)  (intracellular)
   Genes: Mmwyl1_3053 or Mmwyl1_3097
   KEGG R00238

2. malonyl-CoA carboxy-lyase (acetyl-CoA-forming) (MNXR3439_i), EC 4.1.1.9
   H(+) + malonyl-CoA(5-) ⇌ CO(2) + acetyl-CoA(4-)  (intracellular)
   Genes: Mmwyl1_3835
   KEGG R00233

3. 3-Oxopropanoate:NAD+ oxidoreductase (decarboxylating, CoA-acetylating) (MNXR3607_i), EC 1.2.1.-, 1.2.1.18, 1.2.1.27
   CoA + 3-oxopropanoate + NAD(+) ⇌ NADH(2-) + CO(2) + acetyl-CoA(4-)  (intracellular)
   Genes: Mmwyl1_1597 or Mmwyl1_3349 or Mmwyl1_3662 or Mmwyl1_4044 or MetaCyc_GHKD_1612_MONOMER or MetaCyc_GHKD_3418_MONOMER or MetaCyc_GHKD_3744_MONOMER or MetaCyc_GHKD_4141_MONOMER
   KEGG R00705

4. 3-Oxopropanoate:NADP+ oxidoreductase (decarboxylating, CoA-acetylating) (MNXR5704_i), EC 1.2.1.-, 1.2.1.18
   CO(2) + acetyl-CoA(4-) + NADPH ⇌ CoA + 3-oxopropanoate + NADP(+)  (intracellular)
   Genes: Mmwyl1_1597 or Mmwyl1_3349 or Mmwyl1_3662 or Mmwyl1_4044
   KEGG R00706

5. L-Alanine:3-oxopropanoate aminotransferase (MNXR738_i), EC 2.6.1.18
   3-oxopropanoate + L-alanine zwitterion ⇌ beta-alanine zwitterion + pyruvate  (intracellular)
   Genes: Mmwyl1_1538 or Mmwyl1_0047 or MetaCyc_GHKD_1553_MONOMER
   KEGG R00907

6. beta-alanine:2-oxoglutarate aminotransferase (MNXR32735_i), EC 2.6.1.19, 2.6.1.55
   3-oxopropanoate + L-glutamate ⇌ beta-alanine zwitterion + 2-oxoglutarate  (intracellular)
   Genes: Mmwyl1_0047 or Mmwyl1_1538 or MetaCyc_GHKD_47_MONOMER
   KEGG R00908

7. (2S,3R)-3-hydroxybutane-1,2,3-tricarboxylate pyruvate-lyase (succinate-forming) (MNXR3442_i), EC 4.1.3.30
   pyruvate + succinate(2-) ⇌ (2S,3R)-3-hydroxybutane-1,2,3-tricarboxylate  (intracellular)
   Genes: Mmwyl1_0925 or MetaCyc_GHKD_927_MONOMER
   KEGG R00409

8. (2S,3R)-3-Hydroxybutane-1,2,3-tricarboxylate hydro-lyase (MNXR3548_i), EC 4.2.1.99
   (2S,3R)-3-hydroxybutane-1,2,3-tricarboxylate ⇌ (Z)-but-2-ene-1,2,3-tricarboxylate + H2O  (intracellular)
   Genes: Mmwyl1_2097 or MetaCyc_GHKD_2120_MONOMER
   KEGG R04425

9. 2-Hydroxybutane-1,2,3-tricarboxylate hydro-lyase (MNXR3440_i), EC 4.2.1.79
   (2R,3S)-2-methylcitrate ⇌ (Z)-but-2-ene-1,2,3-tricarboxylate + H2O  (intracellular)
   Genes: Mmwyl1_0923
   KEGG R04424

10. 3-oxopropanoate:NADP+ oxidoreductase (CoA-malonylating) (MNXR8994_i), EC 1.2.1.-, 1.2.1.18, 1.2.1.75
   H(+) + malonyl-CoA(5-) + NADPH ⇌ CoA + 3-oxopropanoate + NADP(+)  (intracellular)
   Genes: Mmwyl1_1597 or Mmwyl1_3349 or Mmwyl1_3662 or Mmwyl1_4044
   KEGG R00740

11. Acetyl-CoA:propanoate CoA-transferase (MNXR8460_i), EC 2.8.3.1
   acetate + propionyl-CoA(4-) ⇌ acetyl-CoA(4-) + propionate  (intracellular)
   Genes: Mmwyl1_3022
   KEGG R00928

12. Acetyl-CoA:carbon-dioxide ligase (ADP-forming) (MNXR358_i), EC 6.4.1.2
   H(+) + malonyl-CoA(5-) + ADP + phosphate ⇌ acetyl-CoA(4-) + ATP + bicarbonate  (intracellular)
   Genes: Mmwyl1_1288 or Mmwyl1_2044 or Mmwyl1_2981 or Mmwyl1_2982
   KEGG R00742

13. ATP:propanoate adenylyltransferase (MNXR5887_i), EC 2.8.3.1, 6.2.1.1, 6.2.1.17
   H(+) + ATP + propionate ⇌ diphosphate(3-) + propanoyl-AMP(1-)  (intracellular)
   Genes: Mmwyl1_3006
   KEGG R01354

14. Propionyladenylate:CoA propionyltransferase (MNXR5630_i), EC 6.2.1.1, 6.2.1.17
   H(+) + AMP + propionyl-CoA(4-) ⇌ CoA + propanoyl-AMP(1-)  (intracellular)
   Genes: Mmwyl1_3006
   KEGG R00926

15. ATP:propanoate phosphotransferase (MNXR4375_i), EC 2.7.2.1, 2.7.2.15
   ATP + propionate ⇌ propanoyl phosphate + ADP  (intracellular)
   Genes: Mmwyl1_2309
   KEGG R01353

16. propanoyl-CoA:phosphate propanoyltransferase (MNXR4501_i), EC 2.3.1.8, 2.3.1.n10
   CoA + propanoyl phosphate ⇌ propionyl-CoA(4-) + phosphate  (intracellular)
   Genes: Mmwyl1_2310
   KEGG R00921

17. (S)-Methylmalonate semialdehyde:NAD+ oxidoreductase (CoA-propanoylating) (MNXR3609_i), EC 1.2.1.27
   CoA + NAD(+) + (S)-methylmalonate semialdehyde ⇌ NADH(2-) + CO(2) + propionyl-CoA(4-)  (intracellular)
   Genes: Mmwyl1_1597 or Mmwyl1_3349 or Mmwyl1_3662 or Mmwyl1_4044
   KEGG R00935

18. 3-Oxopropanoate:NAD+ oxidoreductase (decarboxylating, CoA-acetylating) (MNXR15324_i), EC 1.2.1.18
   H(+) + NADH(2-) + (R)-methylmalonyl-CoA(5-) ⇌ CoA + NAD(+) + (S)-methylmalonate semialdehyde  (intracellular)
   Genes: Mmwyl1_1597 or Mmwyl1_3349 or Mmwyl1_3662 or Mmwyl1_4044
   KEGG R03381

19. Propane-1,3-diol:NAD+ 1-oxidoreductase (MNXR15038_i), EC 1.1.1.1, 1.1.1.202
   H(+) + NADH(2-) + propanal ⇌ propan-1-ol + NAD(+)  (intracellular)
   Genes: MetaCyc_GHKD_38_MONOMER or MetaCyc_GHKD_234_MONOMER or MetaCyc_GHKD_237_MONOMER or MetaCyc_GHKD_810_MONOMER or MetaCyc_GHKD_911_MONOMER or MetaCyc_GHKD_1990_MONOMER or MetaCyc_GHKD_2092_MONOMER or MetaCyc_GHKD_2541_MONOMER or MetaCyc_GHKD_4537_MONOMER or MetaCyc_GHKD_4585_MONOMER or MetaCyc_GHKD_172_MONOMER or MetaCyc_GHKD_1687_MONOMER or MetaCyc_GHKD_4533_MONOMER
   KEGG R02377

20. propanoyl-CoA:oxaloacetate C-propanoyltransferase (thioester-hydrolysing, 1-carboxyethyl-forming) (MNXR3444_i), EC 2.3.3.5, 4.1.3.31
   H2O + oxaloacetate + propionyl-CoA(4-) ⇌ H(+) + (2R,3S)-2-methylcitrate + CoA  (intracellular)
   Genes: Mmwyl1_0924
   KEGG R00931

21. lactoyl-CoA:propanoate CoA-transferase (MNXR14826_i), EC 2.8.3.1
   (S)-lactate + propionyl-CoA(4-) ⇌ lactoyl-CoA(4-) + propionate  (intracellular)
   Genes: Mmwyl1_3022
   KEGG R01449

22. 3-Hydroxypropionyl-CoA hydro-lyase (MNXR4458_i), EC 4.2.1.116, 4.2.1.17
   H2O + acryloyl-CoA(4-) ⇌ 3-hydroxypropanoyl-CoA(4-)  (intracellular)
   Genes: Mmwyl1_1578 or Mmwyl1_3101
   KEGG R03045

23. glycerone-phosphate phosphate-lyase (methylglyoxal-forming) (MNXR3520_i), EC 4.2.3.3
   methylglyoxal + phosphate ⇌ glycerone phosphate  (intracellular)
   Genes: Mmwyl1_1077 or MetaCyc_GHKD_1087_MONOMER
   KEGG R01016

24. 1-aminocyclopropane-1-carboxylate aminohydrolase (isomerizing) (MNXR8529_i), EC 3.5.99.7
   NH4(+) + 2-oxobutanoate ⇌ 1-aminocyclopropanecarboxylic acid zwitterion + H2O  (intracellular)
   Genes: Mmwyl1_2162
   KEGG R00997

25. Succinate:CoA ligase (ADP-forming) (MNXR4958_i), EC 6.2.1.4, 6.2.1.5
   ADP + phosphate + succinyl-CoA(5-) ⇌ CoA + succinate(2-) + ATP  (intracellular)
   Genes: Mmwyl1_2796 or Mmwyl1_2797
   KEGG R00405

26. Succinate:CoA ligase (GDP-forming) (MNXR55927_i), EC 6.2.1.4
   H(+) + CoA + succinate(2-) + GTP ⇌ GDP(2-) + phosphate + succinyl-CoA(5-)  (intracellular)
   Genes: Mmwyl1_2796 or Mmwyl1_2797
   KEGG R00432

Genes: Mmwyl1_2796, Mmwyl1_2797, Mmwyl1_3053, Mmwyl1_3097, Mmwyl1_1597, Mmwyl1_3349, Mmwyl1_3662, Mmwyl1_4044, Mmwyl1_1578, Mmwyl1_3101, Mmwyl1_3835, MetaCyc_GHKD_1612_MONOMER, MetaCyc_GHKD_3418_MONOMER, MetaCyc_GHKD_3744_MONOMER, MetaCyc_GHKD_4141_MONOMER, Mmwyl1_1538, Mmwyl1_0047, MetaCyc_GHKD_1553_MONOMER, MetaCyc_GHKD_47_MONOMER, Mmwyl1_1077, MetaCyc_GHKD_1087_MONOMER, Mmwyl1_3022, Mmwyl1_1288, Mmwyl1_2044, Mmwyl1_2981, Mmwyl1_2982, Mmwyl1_2310, Mmwyl1_0923, Mmwyl1_2097, MetaCyc_GHKD_2120_MONOMER, Mmwyl1_3006, Mmwyl1_2309, Mmwyl1_0925, MetaCyc_GHKD_927_MONOMER, Mmwyl1_0924, Mmwyl1_2162, MetaCyc_GHKD_38_MONOMER, MetaCyc_GHKD_234_MONOMER, MetaCyc_GHKD_237_MONOMER, MetaCyc_GHKD_810_MONOMER, MetaCyc_GHKD_911_MONOMER, MetaCyc_GHKD_1990_MONOMER, MetaCyc_GHKD_2092_MONOMER, MetaCyc_GHKD_2541_MONOMER, MetaCyc_GHKD_4537_MONOMER, MetaCyc_GHKD_4585_MONOMER, MetaCyc_GHKD_172_MONOMER, MetaCyc_GHKD_1687_MONOMER, MetaCyc_GHKD_4533_MONOMER